Exchange and demand reactions in Mesoflavibacter zeaxanthinifaciens S86
Subsystem of EMBL GEMs Mesoflavibacter zeaxanthinifaciens S86, a genome-scale metabolic model of Mesoflavibacter zeaxanthinifaciens S86. It holds 139 reactions.

Boundary reactions, extracellular space, both ways: D-Glucose; H2O; H+; 3,4-Dihydroxybenzoate; L-Leucine; 3-Methylbutanoic acid; 3-Oxoadipate; L-Alanine; Chloride; L-Arabinose; L Arabinitol; 4-Aminobutanoate; Acetaldehyde; Acetate; Phosphate; Adenosine; Ammonium; L-Malate; L-Asparagine; D-Alanine; L-Glutamine; Glycine; Cys-Gly; Maltose; Amylose (n=300 repeat units, alpha-1,4-glc); D Arabinose; Fe3+; L-Lysine; L-Aspartate; Arsenite; Arsenate; Potassium; L-Proline; Cellobiose; Methanol; Butyrate (n-C4:0); Calcium; Cellulose (n=4 repeating units); Choline sulfate; Citrate; Magnesium; Mn2+; Co2+; Zinc; Succinate; CO2; Core oligosaccharide lipid A diphosphate; Cu2+; O2; L-Glutamate; Cytidine; Diacetyl; Deoxyadenosine; Deoxycytidine; Dihydroxyacetone; Dimethyl sulfide; Dimethyl sulfoxide; D-Serine; Deoxyuridine; Celluose (n=500 repeating units, beta-1,4 glc); D-Galacturonate; Ethanolamine; Ethanol; H2; Fe2+; Enterochelin; Fe-enterobactin; L-Fucose; Sn-Glycero-3-phosphoethanolamine; Glycerophosphoglycerol; D-Galactose; Galactitol; Reduced glutathione; D-Glucuronate; Beta-1,3/1,4-glucan (Barley, n=1500, Glc beta1->3,4 Glc); Beta-1,3/1,4-glucan (Barley, n=6, Glc beta1->3,4 Glc); Beta-1,3/1,4-glucan (Barley, n=4, Glc beta1->3,4 Glc); Glycerol 3-phosphate; D-Glyceraldehyde; Glycine betaine; Glycolate; Glycogen (n=1500 repeat units) (glc alpha 1,4/6 glc); Glycerol; 4-Amino-4-deoxy-L-arabinose modified core oligosaccharide lipid A (G. metallireducens, variant 2); Guanine; Hydrogen sulfide; Protoheme; 4-Hydroxyphenylacetate; Hypoxanthine; Hexanoate (n-C6:0); Taurine; Isobutyrate; L-Isoleucine; Myo-Inositol; KDO(2)-lipid IV(A); Alpha L Arabinan; Lactose; L-Lactate; Laminaribiose; Laminarin (n=30 repeat units, beta -1,3 glc); Maltoheptaose; Undecaprenyl diphosphate; Nicotinate; NMN; Nitrite; N Ribosylnicotinamide C11H15N2O5; Nitrate; Uridine; (O16 antigen)x4 core oligosaccharide lipid A; Phenylacetic acid; Propionate (n-C3:0); Pyridoxine; Pyruvate; Sulfate; L-Valine; Raffinose; Urea; Salmochelin-S4-Fe-III; Salmochelin-S4; D-Sorbitol; Sulfur; D-tartrate; Thiamin; Thymidine; Toluene; Trehalose; Thiosulfate; Undecaprenyl phosphate; Xanthine; Xylan (12 backbone units, 3 glcur side chain); Xylan (4 backbone units, 1 glcur side chain); Xylan (8 backbone units, 2 glcur side chain); Xylotriose; D-Xylose; Xylobiose; L-Xylulose.

Boundary reactions, cytosol, leaves the system: 5'-deoxyribose; Lipoate (protein bound); Siroheme.